Organism: Rattus norvegicus (translated from human by orthology)

Regulation collected from pathway and interaction resources:
Pkn1 acts on [this gene product] [HPRD, Lit-BM-17, PhosphoPoint; PMID 10640683]
Neurog1 (Neurogenin-1) induces transcription of [this gene product] [GEREDB, SIGNOR; PMID 10814830, 14697366]

Target: Neurod2
Identifier: A0A8I6A9H9